# Phytohormone action > jasmonic acid > conjugation and degradation > SAM-dependent carboxyl methyltransferase

Organism: Coffea canephora
Source: MapMan bin assignment (PLAZA 5.0)

Genes assigned to this bin (1):
- Cc10_g02560

Identifier: 11.7.3.1
Parent bin: Phytohormone action > jasmonic acid > conjugation and degradation
